One subsystem of EMBL GEMs Knoellia sinensis KCTC 19936, a genome-scale metabolic model of Knoellia sinensis KCTC 19936: 66 reactions and 56 genes.
The model file names no subsystems; reactions are grouped by the subsystem or pathway that their identifiers have in BiGG, VMH, KEGG or MetaCyc, so a group may be only a fragment of its pathway.

1. 5-dehydro-D-gluconate reductase, EC 1.1.1.69
   5-Dehydro-D-gluconate + H+ + NADPH <-> D-Gluconate + NADP+  (cytosol)
   Genes: WP_035912839.1

2. Gluconokinase, EC 2.7.1.12
   ATP + D-Gluconate -> 6-Phospho-D-gluconate + ADP + H+  (cytosol)
   Genes: WP_035912265.1 or WP_035913648.1

3. Arbutin 6-phosphate glucohydrolase, EC 3.2.1.86
   Arbutin 6-phosphate + H2O -> D-Glucose 6-phosphate + Hydroquinone  (cytosol)
   Genes: WP_035911378.1

4. Phosphoglucomutase, EC 5.4.2.5
   D-Glucose 1-phosphate <-> D-Glucose 6-phosphate  (cytosol)
   Genes: WP_035911348.1

5. N-acetylmuramate 6-phosphate hydrolase, EC 4.2.1.126
   N-acetylmuramate 6-phosphate + H2O -> N-Acetyl-D-glucosamine 6-phosphate + D-Lactate  (cytosol)
   Genes: WP_035918863.1

6. N-acetylglucosamine-6-phosphate deacetylase, EC 3.5.1.25
   N-Acetyl-D-glucosamine 6-phosphate + H2O -> Acetate + D-Glucosamine 6-phosphate  (cytosol)
   Genes: WP_035918235.1

7. N-acetylmannosamine 6-phosphate epimerase, EC 5.1.3.9
   N-Acetyl-D-mannosamine 6-phosphate <-> N-Acetyl-D-glucosamine 6-phosphate  (cytosol)
   Genes: WP_052110040.1

8. Adenosine hydrolase, EC 3.2.2.8
   Adenosine + H2O -> Adenine + D-Ribose  (cytosol)
   Genes: WP_035914686.1

9. Ribokinase, EC 2.7.1.15
   ATP + D-Ribose -> ADP + H+ + Alpha-D-Ribose 5-phosphate  (cytosol)
   Genes: WP_035914688.1 or WP_084071781.1

10. Alcohol dehydrogenase (methanol), EC 1.1.1.244
   Methanol + NAD+ <-> Formaldehyde + H+ + NADH  (cytosol)
   Genes: WP_035918038.1

11. Aldehyde dehydrogenase (phenylacetaldehyde, NAD), EC 1.2.1.5
   H2O + NAD+ + Phenylacetaldehyde <-> 2 H+ + NADH + Phenylacetic acid  (cytosol)
   Genes: WP_084072154.1

12. Aldehyde dehydrogenase (butanal, NAD)
   Butanal + H2O + NAD+ -> Butyrate (n-C4:0) + 2 H+ + NADH  (cytosol)
   Genes: WP_035918681.1

13. Butyraldehyde:ferredoxin oxidoreductase
   Butanal + H2O + Ferredoxin (oxidized form 4:2) <-> Butyrate (n-C4:0) + 3 H+ + Ferredoxin (reduced form 4:2)  (cytosol)

14. 4-methyl-2-oxopentaoate dehydrogenase (ferredoxin)
   4-Methyl-2-oxopentanoate + CoA + Ferredoxin (oxidized form 4:2) <-> CO2 + H+ + Isovaleryl-CoA + Ferredoxin (reduced form 4:2)  (cytosol)

15. 3-methyl-2-oxopentanoate dehydrogenase (ferredoxin)
   (S)-3-Methyl-2-oxopentanoate + CoA + Ferredoxin (oxidized form 4:2) <-> CO2 + H+ + 2-Methylbutanoyl-CoA + Ferredoxin (reduced form 4:2)  (cytosol)

16. 3-oxoacid CoA-transferase (Succinyl-CoA: 3-methylbutanoate)
   Succinyl-CoA + 3-Methylbutanoic acid <-> Succinate + Isovaleryl-CoA  (cytosol)
   Genes: WP_084071967.1

17. Methylisocitrate lyase, EC 4.1.3.30
   Methylisocitrate <-> Pyruvate + Succinate  (cytosol)
   Genes: WP_035912561.1

18. Allantoate amidohydrolase, EC 3.5.3.9
   Allantoate + 2 H+ + 2 H2O -> CO2 + 2 Ammonium + (-)-Ureidoglycolate  (cytosol)
   Genes: WP_084071872.1

19. N-acetyl-D-mannosamine kinase, EC 2.7.1.60
   N-Acetyl-D-mannosamine + ATP -> N-Acetyl-D-mannosamine 6-phosphate + ADP + H+  (cytosol)

20. Arginine deiminase, EC 3.5.3.6
   L-Arginine + H2O -> L-Citrulline + Ammonium  (cytosol)
   Genes: WP_035918048.1

21. 6-phospho-beta-glucosidase
   H2O + 6pgg c -> D-Glucose 6-phosphate + D-Glucose  (cytosol)
   Genes: WP_035911378.1

22. Cytidine hydrolase, EC 3.2.2.8
   Cytidine + H2O -> Cytosine + D-Ribose  (cytosol)
   Genes: WP_035914686.1

23. Deoxyribokinase, EC 2.7.1.15
   ATP + Deoxyribose -> 2-Deoxy-D-ribose 5-phosphate + ADP + H+  (cytosol)
   Genes: WP_084071781.1

24. Deoxyribose-phosphate aldolase, EC 4.1.2.4
   2-Deoxy-D-ribose 5-phosphate -> Acetaldehyde + Glyceraldehyde 3-phosphate  (cytosol)
   Genes: WP_035918786.1

25. Aldehyde dehydrogenase (acetaldehyde, NAD), EC 1.2.1.5
   Acetaldehyde + H2O + NAD+ -> Acetate + 2 H+ + NADH  (cytosol)
   Genes: WP_035918679.1 or WP_035918681.1

26. D(-)-tartrate dehydratase, EC 4.2.1.81
   D-tartrate -> H2O + Oxaloacetate  (cytosol)
   Genes: WP_035913202.1

27. 2-methylcitrate synthase, EC 2.3.3.5
   H2O + Oxaloacetate + Propanoyl-CoA -> 2-Methylcitrate + CoA + H+  (cytosol)

28. 2-methylcitrate dehydratase, EC 4.2.1.79
   2-Methylcitrate -> Cis-2-Methylaconitate + H2O  (cytosol)

29. 2-methylisocitrate dehydratase, EC 4.2.1.99
   Cis-2-Methylaconitate + H2O <-> Methylisocitrate  (cytosol)
   Genes: WP_052109896.1

30. Formyl-CoA Transferase, EC 2.8.3.16
   Formyl-CoA + Oxalate <-> Formate + Oxalyl-CoA  (cytosol)
   Genes: WP_035914838.1

31. Fructose-1-phosphate kinase, EC 2.7.1.56
   ATP + D-Fructose 1-phosphate -> ADP + D-Fructose 1,6-bisphosphate + H+  (cytosol)
   Genes: WP_084072285.1

32. Glucuronate isomerase (D-glucuronate), EC 5.3.1.12
   D-Glucuronate <-> D-Fructuronate  (cytosol)
   Genes: WP_035918116.1

33. Mannonate oxidoreductase, EC 1.1.1.57
   D-Mannonate + NAD+ <-> D-Fructuronate + H+ + NADH  (cytosol)
   Genes: WP_052110053.1

34. Glucuronate isomerase (D-galacturonate), EC 5.3.1.12
   D-Galacturonate <-> D-Tagaturonate  (cytosol)
   Genes: WP_035918116.1

35. Hexokinase (D-fructose:ATP), EC 2.7.1.4
   ATP + D-Fructose -> ADP + D-Fructose 6-phosphate + H+  (cytosol)
   Genes: WP_035913199.1

36. Mannose-6-phosphate isomerase, EC 5.3.1.8
   D-Mannose 6-phosphate <-> D-Fructose 6-phosphate  (cytosol)
   Genes: WP_035914698.1 or WP_035919355.1 or WP_084072348.1

37. Hydroxypyruvate reductase (NADH), EC 1.1.1.81
   H+ + Hydroxypyruvate + NADH -> (R)-Glycerate + NAD+  (cytosol)
   Genes: WP_035918011.1

38. L-idonate 5-dehydrogenase, EC 1.1.1.366
   5-Dehydro-D-gluconate + H+ + NADH <-> L-Idonate + NAD+  (cytosol)
   Genes: WP_035917318.1

39. L-indonate 5-dehydrogenase (NADP), EC 1.1.1.264
   5-Dehydro-D-gluconate + H+ + NADPH -> L-Idonate + NADP+  (cytosol)
   Genes: WP_035917318.1

40. Ketoinositol reductase
   Myo-Inositol + NADP+ <-> H+ + NADPH + 2-Inosose  (cytosol)
   Genes: WP_084071839.1

41. Lactaldehyde dehydrogenase, EC 1.2.1.22
   H2O + L-Lactaldehyde + NAD+ -> 2 H+ + L-Lactate + NADH  (cytosol)
   Genes: WP_035918681.1

42. Lacaldehyde reductase (S-propane-1,2-diol forming), EC 1.1.1.77
   H+ + L-Lactaldehyde + NADH <-> (S)-Propane-1,2-diol + NAD+  (cytosol)

43. Methylmalonyl-CoA mutase
   Succinyl-CoA -> (S)-Methylmalonyl-CoA  (cytosol)
   Genes: WP_084071789.1

44. Methylmalonyl-CoA decarboxylase, EC 4.1.1.9
   H+ + (S)-Methylmalonyl-CoA -> CO2 + Propanoyl-CoA  (cytosol)

45. Methylmalonyl-CoA epimerase, EC 5.1.99.1
   (R)-Methylmalonyl-CoA <-> (S)-Methylmalonyl-CoA  (cytosol)
   Genes: WP_035911402.1 or WP_035919309.1

46. Methylmalonyl-CoA mutase, EC 5.4.99.2
   Succinyl-CoA -> (R)-Methylmalonyl-CoA  (cytosol)
   Genes: WP_084071789.1 or (WP_035913267.1 and WP_035913269.1)

47. D-mannonate hydrolyase, EC 4.2.1.8
   D-Mannonate -> 2-Dehydro-3-deoxy-D-gluconate + H2O  (cytosol)

48. Phosphoglycolate phosphatase, EC 3.1.3.18
   2-Phosphoglycolate + H2O -> Glycolate + Phosphate  (cytosol)
   Genes: WP_035918396.1

49. Glycolate oxidase
   Glycolate + Ubiquinone-8 -> Glyoxylate + Ubiquinol-8  (cytosol)
   Genes: WP_035917035.1

50. Glycolate oxidase
   Glycolate + Menaquinone 8 -> Glyoxylate + Menaquinol 8  (cytosol)
   Genes: WP_035917035.1

51. Glycolate oxidase
   2-Demethylmenaquinone 8 + Glycolate -> 2-Demethylmenaquinol 8 + Glyoxylate  (cytosol)
   Genes: WP_035917035.1

52. Phosphomannomutase, EC 5.4.2.8
   D-Mannose 1-phosphate <-> D-Mannose 6-phosphate  (cytosol)
   Genes: WP_035913220.1 or WP_035916115.1 or WP_084072309.1

53. Mannose 6-phosphate phosphatase
   H2O + D-Mannose 6-phosphate -> D-Mannose + Phosphate  (cytosol)
   Genes: WP_084072088.1

54. Hexokinase (D-mannose:ATP), EC 2.7.1.7
   ATP + D-Mannose -> ADP + H+ + D-Mannose 6-phosphate  (cytosol)

55. Trehalose-6-phosphate hydrolase, EC 3.2.1.93
   H2O + Alpha,alpha'-Trehalose 6-phosphate -> D-Glucose 6-phosphate + D-Glucose  (cytosol)
   Genes: WP_035911333.1

56. UDPglucose 4-epimerase, EC 5.1.3.2
   UDPglucose <-> UDPgalactose  (cytosol)
   Genes: WP_035910953.1 or WP_035914949.1 or WP_035914977.1 or WP_035915184.1 or WP_052109272.1 or WP_052109517.1

57. Uridine hydrolase, EC 3.2.2.3
   H2O + Uridine -> D-Ribose + Uracil  (cytosol)
   Genes: WP_035914686.1

58. Amylomaltase (maltotriose), EC 2.4.1.25
   Maltose + Maltotriose -> D-Glucose + Maltotetraose  (cytosol)
   Genes: WP_035913153.1

59. Amylomaltase (maltotetraose), EC 2.4.1.25
   Maltose + Maltotetraose -> D-Glucose + Maltopentaose  (cytosol)
   Genes: WP_035913153.1

60. Amylomaltase (maltopentaose), EC 2.4.1.25
   Maltose + Maltopentaose -> D-Glucose + Maltohexaose  (cytosol)
   Genes: WP_035913153.1

61. Amylomaltase (maltohexaose), EC 2.4.1.25
   Maltose + Maltohexaose -> D-Glucose + Maltoheptaose  (cytosol)
   Genes: WP_035913153.1

62. Maltooligosyltrehalose synthase (maltopentaose)
   Maltopentaose -> Maltotriosyltrehalose  (cytosol)

63. Maltooligosyltrehalose trehalohydrolase (maltotriosyltrehalose)
   H2O + Maltotriosyltrehalose -> Maltotriose + Trehalose  (cytosol)

64. Maltose trehalose isomerase, EC 5.4.99.16
   Trehalose <-> Maltose  (cytosol)
   Genes: WP_035911336.1 or WP_035911340.1

65. Glycerol-3-phosphatase, EC 3.1.3.21
   Glycerol 3-phosphate + H2O -> Glycerol + Phosphate  (cytosol)
   Genes: WP_052109364.1

66. Glycerol kinase, EC 2.7.1.30
   ATP + Glycerol -> ADP + Glycerol 3-phosphate + H+  (cytosol)
   Genes: WP_035913052.1

Genes: WP_035912839.1, WP_035911378.1, WP_035918863.1, WP_035914686.1, WP_035918235.1, WP_035918038.1, WP_084072154.1, WP_035918679.1, WP_035918681.1, WP_084071872.1, WP_035913153.1, WP_052110040.1, WP_035918048.1, WP_084071781.1, WP_035918786.1, WP_035913202.1, WP_035914838.1, WP_084072285.1, WP_052109364.1, WP_035917035.1, WP_035913052.1, WP_035912265.1, WP_035913648.1, WP_035918116.1, WP_035913199.1, WP_035918011.1, WP_035917318.1, WP_084071839.1, WP_035914698.1, WP_035919355.1, WP_084072348.1, WP_052110053.1, WP_035912561.1, WP_052109896.1, WP_035911402.1, WP_035919309.1, WP_084071789.1, WP_035913267.1, WP_035913269.1, WP_084072088.1, WP_035911336.1, WP_035911340.1, WP_084071967.1, WP_035918396.1, WP_035911348.1, WP_035913220.1, WP_035916115.1, WP_084072309.1, WP_035914688.1, WP_035911333.1, WP_035910953.1, WP_035914949.1, WP_035914977.1, WP_035915184.1, WP_052109272.1, WP_052109517.1

Subsystem: Alternate Carbon Metabolism